Organism: Actinomyces graevenitzii C83. Proteins placed by automatic annotation (unreviewed entries).

Sub-pathway: (4-hydroxyphenyl)pyruvate from prephenate (NAD(+) route)
Step 1 of 1: prephenate dehydrogenase (EC 1.3.1.12). Genes: HMPREF0045_00397 (G9PDB8)
  prephenate + NAD(+) = 3-(4-hydroxyphenyl)pyruvate + CO2 + NADH [RHEA:13869]

Pathway: L-tyrosine biosynthesis (amino-acid biosynthesis) in Actinomyces graevenitzii C83.
